A KEGG organism pathway
Organism: Desemzia incerta (Prokaryotes > Bacteria > Bacilli > Desemzia)
The steps and any description are KEGG's general ones. This genome's genes are matched to them by orthology.

## Reactions
* Chloroacetic acid => Glycolate. Chloroacetic acid + H2O <=> Glycolate + Hydrochloric acid (R05287, EC 3.8.1.2). Catalysed by 2-haloacid dehalogenase: QNK01_02380.
* 4-Chlorocatechol => 5-Chloro-2-hydroxymuconic semialdehyde. 4-Chlorocatechol + Oxygen <=> 5-Chloro-2-hydroxymuconic semialdehyde (R05406, EC 1.13.11.2). Catalysed by catechol 2,3-dioxygenase: QNK01_01340.

## Compounds on the reference map, across all species
CO2; Succinate; Catechol; Phenol; Glycolate; Hydroquinone; 2-Hydroxymuconate semialdehyde; Benzene; 4-Chlorophenol; 2-Maleylacetate; 4-Chlorocatechol; Pentachlorophenol; 2,4-Dichlorophenol; Benzene-1,2,4-triol; 3,5-Dichlorocatechol; Tetrachlorohydroquinone; 2-Chloro-cis,cis-muconate; 3-Chloro-cis,cis-muconate; 2,4-Dichlorophenoxyacetate; 2,4-Dichloro-cis,cis-muconate; cis-1,2-Dihydrobenzene-1,2-diol; cis-4-Carboxymethylenebut-2-en-4-olide; 2-Chloro-2,5-dihydro-5-oxofuran-2-acetate; cis-2-Chloro-4-carboxymethylenebut-2-en-1,4-olide; trans-2-Chloro-4-carboxymethylenebut-2-en-1,4-olide; 3-Chlorocatechol; 6-Chlorobenzene-1,2,4-triol; 2-Chloromaleylacetate; 1,2,4-Trichlorobenzene; gamma-Pentachlorocyclohexene; 1,3,4,6-Tetrachloro-1,4-cyclohexadiene; 2,4,5-Trichloro-2,5-cyclohexadiene-1-ol; 2,5-Dichloro-2,5-cyclohexadiene-1,4-diol; 2,5-Dichlorohydroquinone; Chlorohydroquinone; 2,5-Dichlorophenol; cis,cis-4-Hydroxymuconic semialdehyde; Chloroacetic acid; beta-1,2,3,4,5,6-Hexachlorocyclohexane; delta-3,4,5,6-Tetrachlorocyclohexene; Chlorobenzene; Lindane; 4-Chlorophenoxyacetate; 5-Chloro-2-hydroxymuconic semialdehyde; Protoanemonin; cis-Acetylacrylate; 1,4-Dichlorobenzene; 3,6-Dichloro-cis-1,2-dihydroxycyclohexa-3,5-diene; 3,6-Dichlorocatechol; 2,5-Dichloro-cis,cis-muconate; 2,6-Dichlorophenol; 2,6-Dichlorohydroquinone; 2,4,6-Trichlorophenol; 2,3,6-Trichlorohydroquinone; 2,4,5-Trichlorophenoxyacetic acid; 2,4,5-Trichlorophenol; 5-Chloro-1,2,4-trihydroxybenzene; 2-Hydroxy-1,4-benzoquinone; 5,6-Dichloro-1,3-cyclohexadiene; 3,4,6-Trichlorocatechol; 3,4,6-Trichloro-cis-1,2-dihydroxycyclohexa-3,5-diene; 2,3,5-Trichloro-cis,cis-muconate; 2,5-Dichloro-carboxymethylenebut-2-en-4-olide; 2,5-Dichloro-4-oxohex-2-enedioate; 2-Chloro-3-oxoadipate; 3-Chloro-cis-1,2-dihydroxycyclohexa-3,5-diene; trans-4-Carboxymethylenebut-2-en-4-olide; 2,4-Dichloroaniline; 4-Chloroaniline; beta-2,3,4,5,6-Pentachlorocyclohexanol; beta-2,3,5,6-Tetrachloro-1,4-cyclohexanediol; 3-Chloro-2-hydroxymuconic semialdehyde; 1,2,3,4-Tetrachlorobenzene; cis-Chlorobenzene dihydrodiol; Tetrachlorocatechol; Tetrachloro-cis,cis-muconate; 2,3,5-Trichlorodienelactone; 2,3,5-Trichloromaleylacetate; 2,4-Dichloro-3-oxoadipate; Chloranil; 2,6-Dichloro-p-benzoquinone; 2,5-Dichloro-p-benzoquinone; 5-Chloro-2-hydroxy-p-benzoquinone

The pathway described above: Chlorocyclohexane and chlorobenzene degradation - Desemzia incerta
KEGG pathway dinc00361
Class: Metabolism > Xenobiotics biodegradation and metabolism

## Related pathways
* Citrate cycle (TCA cycle); Benzoate degradation; Glyoxylate and dicarboxylate metabolism
